MapMan bin: RNA biosynthesis > transcriptional regulation > transcription factor (LIM)
Species: Brassica oleracea
Database: MapMan bin assignment (PLAZA 5.0)
Identifier: 15.5.39
Parent bin: RNA biosynthesis > transcriptional regulation

Genes assigned to this bin (16):
BolC2t07205H, BolC3t15035H, BolC3t15378H, BolC4t22294H, BolC4t22376H, BolC4t24693H, BolC4t25139H, BolC4t28683H, BolC5t28818H, BolC5t29584H, BolC6t37897H, BolC8t48986H, BolC8t50731H, BolC8t51192H, BolC8t52899H, BolC9t54736H
